One subsystem of AGORA2 Clostridium fimetarium DSM 9179, a genome-scale metabolic model of Clostridium fimetarium DSM 9179, version 2.01: 11 reactions and 12 genes.

1. Amylomaltase (maltotriose), EC 2.4.1.25
   Maltose + maltotriose -> D-glucose + Maltotetraose  (cytosol)
   Genes: BMY18_RS03175 or BMY18_RS15085
   MetaNetX MNXR94163

2. beta-glucosidase (methyl-alpha-D-glucoside), EC 3.2.1.21
   H2O + alpha-Methyl-D-glucoside <-> D-glucose + methanol  (cytosol)
   Genes: BMY18_RS00905 or BMY18_RS07760 or BMY18_RS14475 or BMY18_RS02965 or BMY18_RS00910
   MetaNetX MNXR94312

3. beta-glucosidase, EC 3.2.1.21
   H2O + beta-Methylglucoside <-> D-glucose + methanol  (cytosol)
   Genes: BMY18_RS07760 or BMY18_RS00905 or BMY18_RS02965 or BMY18_RS14475 or BMY18_RS00910
   MetaNetX MNXR94313

4. Amylomaltase (maltotetraose), EC 2.4.1.25
   Maltose + Maltotetraose -> D-glucose + maltopentaose  (cytosol)
   Genes: BMY18_RS15085 or BMY18_RS03175
   MetaNetX MNXR94164

5. Amylomaltase (maltopentaose), EC 2.4.1.25
   Maltose + maltopentaose -> D-glucose + Maltohexaose  (cytosol)
   Genes: BMY18_RS15085 or BMY18_RS03175
   MetaNetX MNXR94165

6. Amylomaltase (maltohexaose), EC 2.4.1.25
   Maltose + Maltohexaose -> D-glucose + maltoheptaose  (cytosol)
   Genes: BMY18_RS03175 or BMY18_RS15085
   MetaNetX MNXR94166

7. 1,4-beta-D-Glucan glucohydrolase, EC 3.2.1.21
   cellobiose + H2O -> 2 D-glucose  (cytosol)
   Genes: BMY18_RS00910 or BMY18_RS14475 or BMY18_RS02965 or BMY18_RS00905 or BMY18_RS07760
   MetaNetX MNXR6106

8. glycogen synthase (ADPGlc), EC 2.4.1.21
   ADP alpha-D-glucoside(2-) -> ADP + Glycogen + H+  (cytosol)
   Genes: BMY18_RS19660
   MetaNetX MNXR80378

9. glycogen phosphorylase
   Glycogen + phosphate -> D-Glucose 1-phosphate  (cytosol)
   Genes: BMY18_RS19700 or BMY18_RS03180
   MetaNetX MNXR93939

10. Glucose-1-phosphate cytidylyltransferase (EC 2.7.7.33)
   CTP + D-Glucose 1-phosphate + H+ <-> CDPglucose + Diphosphate  (cytosol)
   Genes: BMY18_RS06455
   MetaNetX MNXR71287

11. maltose O-acetyltransferase, EC 2.3.1.79
   Acetyl-CoA + Maltose <-> Acetyl-maltose + CoA  (cytosol)
   Genes: BMY18_RS09855
   MetaNetX MNXR3392

Genes: BMY18_RS03175, BMY18_RS15085, BMY18_RS00910, BMY18_RS14475, BMY18_RS02965, BMY18_RS00905, BMY18_RS07760, BMY18_RS06455, BMY18_RS19700, BMY18_RS03180, BMY18_RS19660, BMY18_RS09855

Subsystem: Starch and sucrose metabolism